Terpenoid biosynthesis in Trichoderma reesei QM6a

Class: Secondary metabolite biosynthesis. Proteins placed by automatic annotation (unreviewed entries).

Member: 4-hydroxybenzoate polyprenyltransferase (EC 2.5.1.39). Genes: TRIREDRAFT_58055 (G0RD39)
  an all-trans-polyprenyl diphosphate + 4-hydroxybenzoate = a 4-hydroxy-3-(all-trans-polyprenyl)benzoate + diphosphate [RHEA:44504]
